Isopentenyl diphosphate biosynthesis via DXP pathway in Gossypium hirsutum

Class: Isoprenoid biosynthesis. Proteins placed by automatic annotation (unreviewed entries).

Sub-pathway: isopentenyl diphosphate from 1-deoxy-D-xylulose 5-phosphate
Step 1 of 6: 1-deoxy-D-xylulose-5-phosphate reductoisomerase (EC 1.1.1.267). Genes: LOC107890888 (A0A1U8I5F8), LOC107922972 (A0A1U8L1W8), LOC107933661 (A0A1U8M3P1)
  2-C-methyl-D-erythritol 4-phosphate + NADP(+) = 1-deoxy-D-xylulose 5-phosphate + NADPH + H(+) [RHEA:13717]
Step 4 of 6: 2-C-methyl-D-erythritol 2,4-cyclodiphosphate synthase (EC 4.6.1.12). Genes: LOC107949505 (A0A1U8NKY9), LOC107952123 (A0A1U8NY29)
  4-CDP-2-C-methyl-D-erythritol 2-phosphate = 2-C-methyl-D-erythritol 2,4-cyclic diphosphate + CMP [RHEA:23864]

Not placed at a step:
Other members. Genes: LOC107901766 (A0A1U8IZ83)
